A KEGG organism pathway
Organism: Enterococcus saccharolyticus (Prokaryotes > Bacteria > Bacilli > Enterococcus)
The steps and any description are KEGG's general ones. This genome's genes are matched to them by orthology.
Only part of this genome's gene assignments is listed here.

[Reactions]
* 1-Hydroxymethylnaphthalene => 1-Naphthaldehyde. 1-Hydroxymethylnaphthalene + NAD+ <=> 1-Naphthaldehyde + NADH + H+ (R06917, EC 1.1.1.1). Catalysed by acetaldehyde dehydrogenase / alcohol dehydrogenase: adhE (ACMHDP_10685).
* (2-Naphthyl)methanol => 2-Naphthaldehyde. (2-Naphthyl)methanol + NAD+ <=> 2-Naphthaldehyde + NADH + H+ (R06927, EC 1.1.1.1). Catalysed by acetaldehyde dehydrogenase / alcohol dehydrogenase: adhE.

Name of this pathway: Naphthalene degradation - Enterococcus saccharolyticus
KEGG pathway esy00626
Class: Metabolism > Xenobiotics biodegradation and metabolism
